Fatty acid biosynthesis in Neomicrococcus aestuarii

Class: Lipid metabolism. Proteins placed by automatic annotation (unreviewed entries).

Member: beta-ketoacyl-[acyl-carrier-protein] synthase III (EC 2.3.1.180). Genes: fabH (BHE16_01855, A0A1L2ZLU0)
  malonyl-[ACP] + acetyl-CoA + H(+) = 3-oxobutanoyl-[ACP] + CO2 + CoA [RHEA:12080]
Member: beta-ketoacyl-[acyl-carrier-protein] synthase I (EC 2.3.1.41); beta-ketoacyl-[acyl-carrier-protein] synthase II (EC 2.3.1.179). Genes: BHE16_01845 (A0A1L2ZL94)
  a fatty acyl-[ACP] + malonyl-[ACP] + H(+) = a 3-oxoacyl-[ACP] + holo-[ACP] + CO2 [RHEA:22836]
  (9Z)-hexadecenoyl-[ACP] + malonyl-[ACP] + H(+) = 3-oxo-(11Z)-octadecenoyl-[ACP] + holo-[ACP] + CO2 [RHEA:55040]
Other members. Genes: acpP (BHE16_01850, A0A1L2ZLT3)
